D-tagatose 6-phosphate degradation in Psittacicella hinzii

Class: Carbohydrate metabolism. Proteins placed by automatic annotation (unreviewed entries).

Sub-pathway: D-glyceraldehyde 3-phosphate and glycerone phosphate from D-tagatose 6-phosphate
Step 2 of 2: tagatose-bisphosphate aldolase (EC 4.1.2.40). Genes: CKF58_00645 (A0A3A1YQ71)
  D-tagatofuranose 1,6-bisphosphate = D-glyceraldehyde 3-phosphate + dihydroxyacetone phosphate [RHEA:22948]

Not placed at a step:
Other members. Genes: CKF58_02540 (A0A3A1YQL4)
